Target: Rtkn2
Organism: Mus musculus (translated from human by orthology)
Identifier: Q14B46
Protein name: Rhotekin-2

Regulation collected from pathway and interaction resources:
- Ar (Androgen receptor) regulates transcription of Rtkn2 [HTRIdb; PMID 20610535]
- E2f4 (Transcription factor E2F4) regulates transcription of Rtkn2 [HTRIdb, PAZAR, ReMap, DoRothEA confidence B; PMID 17531812]
- Foxp3 (Forkhead box protein P3) regulates transcription of Rtkn2 [HTRIdb; PMID 20554955]
- Binding partners, no direction known: Pacsin1 [SPIKE; PMID 20936779]